Isoleucine, leucine, valine biosynthesis in Cedecea neteri SSMD04

Genome GCF_000757825.1 (Gammaproteobacteria); 11 of 11 orthologous groups present.

- IlvA, Threonine deaminase (COG1171; EC 4.3.1.19): JT31_RS01065 (WP_038472326.1, 326 aa), JT31_RS01200 (WP_038472375.1, 399 aa), JT31_RS11495 (WP_038476957.1, 514 aa), JT31_RS15655 (WP_038479069.1, 332 aa)
- IlvB, Acetolactate synthase large subunit (COG0028; EC 2.2.1.6): JT31_RS02360 (WP_038472941.1, 559 aa), JT31_RS05185 (WP_038474130.1, 573 aa), JT31_RS07075 (WP_038475002.1, 562 aa), JT31_RS08625 (WP_038475611.1, 574 aa), JT31_RS11515 (WP_038476967.1, 548 aa), JT31_RS15620 (WP_038479047.1, 546 aa), JT31_RS20125 (WP_038481312.1, 568 aa)
- IlvH, Acetolactate synthase small subunit (COG0440; EC 2.2.1.6): JT31_RS07070 (WP_038482894.1, 94 aa), JT31_RS08620 (WP_038475609.1, 163 aa)
- IlvC, Ketol-acid reductoisomerase (COG0059; EC 1.1.1.86): JT31_RS11485 (WP_038476954.1, 491 aa)
- IlvD, Dihydroxyacid dehydratase (COG0129; EC 4.2.1.9): JT31_RS11500 (WP_038476960.1, 616 aa), JT31_RS21230 (WP_038481848.1, 603 aa)
- LeuA, Isopropylmalate synthase (COG0119; EC 2.3.3.13): JT31_RS08635 (WP_038475613.1, 525 aa), JT31_RS16595 (WP_038479546.1, 553 aa)
- LeuC, 3-isopropylmalate dehydratase large subunit (COG0065; EC 4.2.1.33): JT31_RS01140 (WP_038472355.1, 474 aa), JT31_RS08645 (WP_038475617.1, 466 aa)
- LeuD, 3-isopropylmalate dehydratase small subunit (COG0066; EC 4.2.1.33): JT31_RS01145 (WP_038472357.1, 204 aa), JT31_RS08650 (WP_038475619.1, 201 aa)
- IlvE, Branched-chain amino acid aminotransferase (COG0115; EC 2.6.1.42): JT31_RS04140 (WP_038473626.1, 266 aa), JT31_RS11505 (WP_038476963.1, 309 aa)
- AspB, Alanine aminotransferase (COG0436; EC 2.6.1.2): JT31_RS02790 (WP_038473079.1, 389 aa), JT31_RS17635 (WP_038480104.1, 386 aa), JT31_RS18435 (WP_038480498.1, 410 aa), JT31_RS19105 (WP_038480855.1, 404 aa)
- TyrB, Aromatic amino acid transferase (COG1448; EC 2.6.1.57): JT31_RS04925 (WP_038474000.1, 396 aa), JT31_RS10725 (WP_038476670.1, 397 aa)
